Glutathione biosynthesis in Chromobacterium sinusclupearum

Class: Sulfur metabolism. Proteins placed by automatic annotation (unreviewed entries).

Sub-pathway: glutathione from L-cysteine and L-glutamate
Step 2 of 2: glutathione synthase (EC 6.3.2.3). Genes: gshB (C2134_19340, A0A2K4MIL9)
  gamma-L-glutamyl-L-cysteine + glycine + ATP = glutathione + ADP + phosphate + H(+) [RHEA:13557]
